Organism: Picrophilus oshimae DSM 9789 DSM 9790, genome GCF_000008265.1 (Thermoplasmatota); 17 of 23 orthologous groups of one pathway present.

- AroGA, 3-deoxy-D-arabino-heptulosonate 7-phosphate (DAHP) synthase (COG2876; EC 2.5.1.54): PTO_RS01790 (WP_011177140.1, 256 aa)
  D-erythrose 4-phosphate + phosphoenolpyruvate + H2O = 7-phospho-2-dehydro-3-deoxy-D-arabino-heptonate + phosphate
- AroB, 3-dehydroquinate synthetase (COG0337; EC 4.2.3.4): PTO_RS03165 (WP_011177400.1, 338 aa)
  7-phospho-2-dehydro-3-deoxy-D-arabino-heptonate = 3-dehydroquinate + phosphate
- AroD, 3-dehydroquinate dehydratase (COG0710; EC 4.2.1.10): PTO_RS03150 (WP_011177397.1, 203 aa)
  3-dehydroquinate = 3-dehydroshikimate + H2O
- AroE, Shikimate 5-dehydrogenase (COG0169; EC 1.1.1.25): PTO_RS03170 (WP_011177401.1, 266 aa)
  shikimate + NADP(+) = 3-dehydroshikimate + NADPH + H(+)
- AroK2, Archaeal shikimate kinase (COG1685; EC 2.7.1.71): PTO_RS03175 (WP_011177402.1, 279 aa)
  shikimate + ATP = 3-phosphoshikimate + ADP + H(+)
- AroA, 5-enolpyruvylshikimate-3-phosphate synthase (COG0128; EC 2.5.1.19): PTO_RS03180 (WP_011177403.1, 411 aa)
  3-phosphoshikimate + phosphoenolpyruvate = 5-O-(1-carboxyvinyl)-3-phosphoshikimate + phosphate
- AroC, Chorismate synthase (COG0082; EC 4.2.3.5): PTO_RS01430 (WP_011177073.1, 360 aa)
  5-O-(1-carboxyvinyl)-3-phosphoshikimate = chorismate + phosphate
- PheA, Chorismate mutase (COG1605; EC 5.4.99.5): PTO_RS04430 (WP_011177638.1, 172 aa)
  chorismate = prephenate
- PheA2, Prephenate dehydratase (COG0077; EC 4.2.1.51): PTO_RS05345 (WP_011177814.1, 266 aa)
  prephenate + H(+) = 3-phenylpyruvate + CO2 + H2O
- TyrA, Prephenate dehydrogenase (COG0287; EC 1.3.1.12): PTO_RS04425 (WP_011177637.1, 211 aa)
  prephenate + NAD(+) = 3-(4-hydroxyphenyl)pyruvate + CO2 + NADH
- TrpE, Anthranilate/para-aminobenzoate synthases component I (COG0147): PTO_RS01805 (WP_011177143.1, 378 aa)
- PabA, Anthranilate/para-aminobenzoate synthase component II (glutamine amidotransferase) (COG0512): PTO_RS01800 (WP_011177142.1, 184 aa)
- TrpD, Anthranilate phosphoribosyltransferase glycosyltransferase domain (COG0547; EC 2.4.2.18): PTO_RS01815 (WP_011177145.1, 324 aa)
  N-(5-phospho-beta-D-ribosyl)anthranilate + diphosphate = 5-phospho-alpha-D-ribose 1-diphosphate + anthranilate
- TrpF, Phosphoribosylanthranilate isomerase (COG0135; EC 5.3.1.24): PTO_RS01810 (WP_011177144.1, 184 aa)
  N-(5-phospho-beta-D-ribosyl)anthranilate = 1-(2-carboxyphenylamino)-1-deoxy-D-ribulose 5-phosphate
- TrpC, Indole-3-glycerol phosphate synthase (COG0134; EC 4.1.1.48): PTO_RS01795 (WP_011177141.1, 250 aa)
  1-(2-carboxyphenylamino)-1-deoxy-D-ribulose 5-phosphate + H(+) = (1S,2R)-1-C-(indol-3-yl)glycerol 3-phosphate + CO2 + H2O
- TrpA, Tryptophan synthase alpha chain (COG0159; EC 4.2.1.20): PTO_RS01820 (WP_011177146.1, 245 aa)
  (1S,2R)-1-C-(indol-3-yl)glycerol 3-phosphate + L-serine = D-glyceraldehyde 3-phosphate + L-tryptophan + H2O
- TrpB2, Predicted alternative tryptophan synthase beta-subunit (paralog of TrpB) (COG1350; EC 4.2.1.20): PTO_RS00725 (WP_011176942.1, 426 aa), PTO_RS01825 (WP_011177147.1, 419 aa)
  (1S,2R)-1-C-(indol-3-yl)glycerol 3-phosphate + L-serine = D-glyceraldehyde 3-phosphate + L-tryptophan + H2O
Not found in this genome: AroG1 (COG0722), AroG2 (COG3200), AroQ (COG0757), AroK (COG0703), AroH (COG4401), TrpB (COG0133)

Pathway or system: Aromatic amino acid biosynthesis.
